Tricarboxylic acid cycle in Aureimonas pseudogalii

Class: Carbohydrate metabolism. Proteins placed by automatic annotation (unreviewed entries).

Sub-pathway: isocitrate from oxaloacetate
Step 1 of 2: citrate synthase (unknown stereospecificity) (EC 2.3.3.16); citrate (Si)-synthase (EC 2.3.3.1). Genes: GGR04_002535 (A0A7W6H515)
  oxaloacetate + acetyl-CoA + H2O = citrate + CoA + H(+) [RHEA:16845]
Step 2 of 2: aconitate hydratase (EC 4.2.1.3); 2-methylisocitrate dehydratase (EC 4.2.1.99). Genes: GGR04_003820 (A0A7W6H7D1)
  citrate = D-threo-isocitrate [RHEA:10336]
  (2S,3R)-3-hydroxybutane-1,2,3-tricarboxylate = 2-methyl-cis-aconitate + H2O [RHEA:17941]

Sub-pathway: succinate from succinyl-CoA (ligase route)
Step 1 of 1: succinate--CoA ligase (ADP-forming) (EC 6.2.1.5); succinate--CoA ligase (GDP-forming) (EC 6.2.1.4). Genes: sucD (GGR04_001342, A0A7W6EA28)
  succinate + ATP + CoA = succinyl-CoA + ADP + phosphate [RHEA:17661]
  GTP + succinate + CoA = succinyl-CoA + GDP + phosphate [RHEA:22120]
Step 1 of 1: succinate--CoA ligase (ADP-forming) (EC 6.2.1.5); succinate--CoA ligase (GDP-forming) (EC 6.2.1.4); malate--CoA ligase (EC 6.2.1.9). Genes: sucC (GGR04_001345, A0A7W6EAY0)
  succinate + ATP + CoA = succinyl-CoA + ADP + phosphate [RHEA:17661]
  GTP + succinate + CoA = succinyl-CoA + GDP + phosphate [RHEA:22120]
  (S)-malate + ATP + CoA = (S)-malyl-CoA + ADP + phosphate [RHEA:26193]

Sub-pathway: fumarate from succinate (eukaryal route)
Step 1 of 1: succinate dehydrogenase (EC 1.3.5.1). Genes: GGR04_003792 (A0A7W6H795), GGR04_003794 (A0A7W6H7D9)
  a quinone + succinate = fumarate + a quinol [RHEA:40523]

Sub-pathway: (S)-malate from fumarate
Step 1 of 1: fumarate hydratase (EC 4.2.1.2). Genes: fumC (GGR04_000468, A0A7W6H304)
  (S)-malate = fumarate + H2O [RHEA:12460]

Not placed at a step:
Other members. Genes: GGR04_003795 (A0A7W6H7K8)
